Menaquinone biosynthesis in Caloramator quimbayensis

Class: Quinol/quinone metabolism. Proteins placed by automatic annotation (unreviewed entries).

Other members. Genes: SAMN05443428_1032 (A0A1T4WP42)
